Organism: Lonicera japonica
Source: MapMan bin assignment (PLAZA 5.0)

Genes assigned to this bin (11):
Lj3C838G11, Lj5A266T85, Lj5C797G5, Lj6C698G16, Lj9A7G35, Lj9C731T3, Lj9C731T4, Lj9C735G12, Lj9P734T6, Lj9P735G46, Lju50C28G3

MapMan bin: RNA processing > RNA modification > mRNA methylation > N6-methyladenosine methylation reading > methylation reader (ECT)
Identifier: 16.5.8.2.1
Parent bin: RNA processing > RNA modification > mRNA methylation > N6-methyladenosine methylation reading
